Organism: Hydrogenimonas thermophila. Proteins placed by automatic annotation (unreviewed entries).

Sub-pathway: dUMP from dCTP (dUTP route)
Step 1 of 2: dCTP deaminase (EC 3.5.4.13). Genes: dcd (SAMN05216234_10374, A0A1I5LL07)
  dCTP + H2O + H(+) = dUTP + NH4(+) [RHEA:22680]

Pathway: dUMP biosynthesis (pyrimidine metabolism) in Hydrogenimonas thermophila.
